Phospholipid metabolism in Candidatus Manganitrophus noduliformans

Class: Lipid metabolism. Proteins placed by automatic annotation (unreviewed entries).

Member: acyl phosphate:glycerol-3-phosphate acyltransferase (EC 2.3.1.275). Genes: plsY (MNODULE_16885, A0A7X6ICG6)
  an acyl phosphate + sn-glycerol 3-phosphate = a 1-acyl-sn-glycero-3-phosphate + phosphate [RHEA:34075]
Member: phosphate acyltransferase (EC 2.3.1.274). Genes: plsX (MNODULE_06270, A0A7X6IAC3)
  a fatty acyl-[ACP] + phosphate = an acyl phosphate + holo-[ACP] [RHEA:42292]
